23S rRNA modification in Brooklawnia sp. SH051

Genome GCF_030297015.1 (Actinomycetota); 2 of 12 orthologous groups present.

- RlmN, 23S rRNA A2503 and tRNA A37 adenine C2-methylase RlmN (COG0820; EC 2.1.1.192): QUE25_RS02215 (WP_286267155.1, 380 aa)
  (1) adenosine(2503) in 23S rRNA + 2 reduced [2Fe-2S]-[ferredoxin] + 2 S-adenosyl-L-methionine = 2-methyladenosine(2503) in 23S rRNA + 5'-deoxyadenosine + L-methionine + 2 oxidized [2Fe-2S]-[ferredoxin] + S-adenosyl-L-homocysteine. (2) adenosine(37) in tRNA + 2 reduced [2Fe-2S]-[ferredoxin] + 2 S-adenosyl-L-methionine = 2-methyladenosine(37) in tRNA + 5'-deoxyadenosine + L-methionine + 2 oxidized [2Fe-2S]-[ferredoxin] + S-adenosyl-L-homocysteine
- RluA, 23S rRNA- or tRNA-specific pseudouridine synthase RluA (COG0564; EC 5.4.99.28;EC 5.4.99.29): QUE25_RS02510 (WP_286267259.1, 307 aa)
  uridine(32) in tRNA = pseudouridine(32) in tRNA; uridine(746) in 23S rRNA = pseudouridine(746) in 23S rRNA
Not found in this genome: RlmE (COG0293), RlmF (COG3129), RlmH (COG1576), RlmJ (COG2961), RlmK (COG1092), RlmL (COG0116), RlmM (COG2933), RlhA (COG0826), MrnC (COG1939), YhaM (COG3481)
